Organism: Homo sapiens

Components:
- ABLIM1 (Actin-binding LIM protein 1, UniProt O14639)
- SH2D1B (SH2 domain-containing protein 1B, UniProt O14796)

hu.MAP: huMAP3_11784.1
Evidence: machine learning method evidence used in automatic assertion (ECO:0008004)

Complex: Predicted complex ABLIM1-SH2D1B
Complex Portal accession: CPX-20593